MapMan bin: Vesicle trafficking > post-Golgi trafficking > vesicle tethering
Species: Marchantia polymorpha
Database: MapMan bin assignment (PLAZA 5.0)
Identifier: 22.3.4
Parent bin: Vesicle trafficking > post-Golgi trafficking
Child terms with annotated genes: Vesicle trafficking > post-Golgi trafficking > vesicle tethering > RAB-GTPase activities (16); Vesicle trafficking > post-Golgi trafficking > vesicle tethering > Golgin-mediated tethering (6); Vesicle trafficking > post-Golgi trafficking > vesicle tethering > RAB-GTPase activation (11); Vesicle trafficking > post-Golgi trafficking > vesicle tethering > RAB-GTPase guanyl-nucleotide exchange (1); Vesicle trafficking > post-Golgi trafficking > vesicle tethering > RAB-GTPase membrane association (6); Vesicle trafficking > post-Golgi trafficking > vesicle tethering > RAB5-RAB7-dependent pathway (6); Vesicle trafficking > post-Golgi trafficking > vesicle tethering > TRAPP-II complex-specific components (5); Vesicle trafficking > post-Golgi trafficking > vesicle tethering > TRAPP-III-complex-specific components (4); Vesicle trafficking > post-Golgi trafficking > vesicle tethering > GARP/EARP complexes (6); Vesicle trafficking > post-Golgi trafficking > vesicle tethering > HOPS/CORVET tethering complexes (9)

Vesicle trafficking > post-Golgi trafficking > vesicle tethering > RAB-GTPase activities (16):
Mapoly0141s0004, Mapoly0072s0030, Mapoly0050s0009, Mapoly0170s0032, Mapoly0116s0012, Mapoly0018s0008, MapolyY_A0041, Mapoly0007s0067, Mapoly0117s0001, Mapoly0015s0029, Mapoly0077s0027, Mapoly0946s0001, Mapoly0167s0019, Mapoly0057s0033, Mapoly0007s0069, Mapoly0036s0134

Vesicle trafficking > post-Golgi trafficking > vesicle tethering > Golgin-mediated tethering (6):
- Mapoly0013s0180
- Mapoly0053s0042
- Mapoly0056s0112
- Mapoly0091s0053
- Mapoly0097s0078
- Mapoly0179s0009

Vesicle trafficking > post-Golgi trafficking > vesicle tethering > RAB-GTPase activation (11):
Mapoly0056s0046, Mapoly0045s0037, Mapoly0002s0075, Mapoly0111s0053, Mapoly0046s0105, Mapoly0202s0008, Mapoly0032s0079, Mapoly0028s0025, Mapoly0019s0033, Mapoly0061s0004, Mapoly0140s0008

Vesicle trafficking > post-Golgi trafficking > vesicle tethering > RAB-GTPase guanyl-nucleotide exchange (1):
- Mapoly0026s0045

Vesicle trafficking > post-Golgi trafficking > vesicle tethering > RAB-GTPase membrane association (6):
- Mapoly0007s0130
- Mapoly0151s0003
- Mapoly0065s0006
- Mapoly0034s0016
- Mapoly0124s0020
- Mapoly0074s0013

Vesicle trafficking > post-Golgi trafficking > vesicle tethering > RAB5-RAB7-dependent pathway (6):
- Mapoly0003s0258
- Mapoly0036s0134
- Mapoly0059s0063
- Mapoly0035s0138
- Mapoly0077s0027
- Mapoly0115s0070

Vesicle trafficking > post-Golgi trafficking > vesicle tethering > TRAPP-II complex-specific components (5):
Mapoly0001s0490, Mapoly0010s0009, Mapoly0031s0138, Mapoly0122s0006, Mapoly0224s0002

Vesicle trafficking > post-Golgi trafficking > vesicle tethering > TRAPP-III-complex-specific components (4):
Mapoly0053s0062, Mapoly0075s0041, Mapoly0077s0054, Mapoly0165s0018

Vesicle trafficking > post-Golgi trafficking > vesicle tethering > GARP/EARP complexes (6):
- Mapoly0032s0002
- Mapoly0030s0152
- Mapoly0095s0011
- Mapoly0167s0022
- Mapoly0001s0255
- Mapoly0091s0001

Vesicle trafficking > post-Golgi trafficking > vesicle tethering > HOPS/CORVET tethering complexes (9):
Mapoly0029s0138 Mapoly0052s0038 Mapoly0052s0123 Mapoly0022s0120 Mapoly0063s0095 Mapoly0011s0120 Mapoly0054s0015 Mapoly0052s0125 Mapoly0160s0027
